Organism: Shouchella lonarensis. Proteins placed by automatic annotation (unreviewed entries).

Member: cytochrome-c oxidase (EC 7.1.1.9). Genes: SAMN05421737_107137 (A0A1G6KSN6)
  4 Fe(II)-[cytochrome c] + O2 + 8 H(+)(in) = 4 Fe(III)-[cytochrome c] + 2 H2O + 4 H(+)(out) [RHEA:11436]
Member. Genes: SAMN05421737_103169 (A0A1G6HCJ5)
  2 a quinol + O2 = 2 a quinone + 2 H2O [RHEA:55376]

Pathway: oxidative phosphorylation (energy metabolism) in Shouchella lonarensis.
